(R)-pantothenate biosynthesis in Aromatoleum aromaticum EbN1

Class: Cofactor biosynthesis. Proteins placed by automatic annotation (unreviewed entries).

Sub-pathway: (R)-pantoate from 3-methyl-2-oxobutanoate
Step 2 of 2: 2-dehydropantoate 2-reductase (EC 1.1.1.169). Genes: apbA (ebA232, Q5P8W1)
  (R)-pantoate + NADP(+) = 2-dehydropantoate + NADPH + H(+) [RHEA:16233]
